Methionine Metabolism in Treponema pedis str T A4
Subsystem of EMBL GEMs Treponema pedis str T A4, a genome-scale metabolic model of Treponema pedis str T A4. It holds 11 reactions and 6 genes.
The model file names no subsystems; reactions are grouped by the subsystem or pathway that their identifiers have in BiGG, VMH, KEGG or MetaCyc, so a group may be only a fragment of its pathway.

1. Adenosylhomocysteinase, EC 3.3.1.1
   S-Adenosyl-L-homocysteine + H2O <=> Adenosine + L-Homocysteine  (cytosol)

2. Cystathionine beta synthase, EC 4.2.1.22
   L-Homocysteine + L-Serine => L-Cystathionine + H2O  (cytosol)

3. Cystathionine b-lyase, EC 4.4.1.8
   L-Cystathionine + H2O => L-Homocysteine + Ammonium + Pyruvate  (cytosol)
   Genes: WP_038096095.1

4. S-adenosylhomocysteine nucleosidase, EC 3.2.2.9
   S-Adenosyl-L-homocysteine + H2O => Adenine + S-Ribosyl-L-homocysteine  (cytosol)
   Genes: WP_020964288.1 or WP_020965122.1

5. Cytosine 5 methyltransferase, EC 2.1.1.37
   S-Adenosyl-L-methionine + Cytosine <=> S-Adenosyl-L-homocysteine + H+ + 5-Methylcytosine  (cytosol)

6. Methionine adenosyltransferase, EC 2.5.1.6
   ATP + H2O + L-Methionine => S-Adenosyl-L-methionine + Phosphate + Diphosphate  (cytosol)
   Genes: WP_024465787.1

7. Methionine g lyase, EC 4.4.1.11
   H2O + L-Methionine => 2-Oxobutanoate + Ammonium + Methanethiol  (cytosol)
   Genes: WP_024465310.1

8. Methionine oxidation (spontaneous)
   Hydrogen peroxide + L-Methionine => H2O + L-Methionine Sulfoxide  (cytosol)
   Genes: none (spontaneous)

9. L-methionine-S-oxide reductase, EC 1.8.4.14
   L-Methionine Sulfoxide + Reduced thioredoxin => H2O + L-Methionine + Oxidized thioredoxin  (cytosol)
   Genes: WP_020966000.1

10. Methionine oxidation 2 (spontaneous)
   Hydrogen peroxide + L-Methionine => H2O + L-methionine-R-sulfoxide  (cytosol)
   Genes: none (spontaneous)

11. L-methionine-R-sulfoxide reductase, EC 1.8.4.14
   L-methionine-R-sulfoxide + Reduced thioredoxin => H2O + L-Methionine + Oxidized thioredoxin  (cytosol)
   Genes: WP_020966000.1

Genes: WP_020964288.1, WP_020965122.1, WP_038096095.1, WP_024465787.1, WP_024465310.1, WP_020966000.1